# DNA replication - Metamycoplasma arthritidis
KEGG pathway mat03030
Organism: Metamycoplasma arthritidis (Prokaryotes > Bacteria > Mycoplasmatota > Metamycoplasma)
The steps and any description are KEGG's general ones. This genome's genes are matched to them by orthology.
Class: Genetic Information Processing > Replication and repair

[Genes]
dnaE (MARTH_orf612): DNA polymerase III subunit alpha [K02337; EC 2.7.7.7]
polC (MARTH_orf732): DNA polymerase III subunit alpha [K03763; EC 2.7.7.7]
dnaX (MARTH_orf158): DNA polymerase III subunits gamma and tau [K02343; EC 2.7.7.7]
holB (MARTH_orf162): DNA polymerase III subunit delta [K02341; EC 2.7.7.7]
holA (MARTH_orf317): DNA polymerase III, delta subunit [K02340; EC 2.7.7.7]
dnaN (MARTH_orf003): DNA polymerase III, beta subunit [K02338; EC 2.7.7.7]
dnaC (MARTH_orf690): replicative DNA helicase [K02314; EC 5.6.2.3]
repB (MARTH_orf761): bacteriophage MAV1 replication protein RepB [K02314; EC 5.6.2.3]
dnaG (MARTH_orf347): DNA primase [K02316; EC 2.7.7.101]
ssb (MARTH_orf695): single-stranded DNA-binding protein [K03111]
rnhC (MARTH_orf243): ribonuclease HIII [K03470; EC 3.1.26.4]
lig (MARTH_orf373): DNA ligase [K01972; EC 6.5.1.2]
